Dimethylallyl diphosphate biosynthesis in Streptomyces griseoruber

Class: Isoprenoid biosynthesis. Proteins placed by automatic annotation (unreviewed entries).

Sub-pathway: dimethylallyl diphosphate from (2E)-4-hydroxy-3-methylbutenyl diphosphate
Step 1 of 1: 4-hydroxy-3-methylbut-2-enyl diphosphate reductase (EC 1.17.7.4). Genes: ispH (AQJ64_13550, A0A101T2S6)
  dimethylallyl diphosphate + 2 oxidized [2Fe-2S]-[ferredoxin] + H2O = (2E)-4-hydroxy-3-methylbut-2-enyl diphosphate + 2 reduced [2Fe-2S]-[ferredoxin] + 2 H(+) [RHEA:24825]
  isopentenyl diphosphate + 2 oxidized [2Fe-2S]-[ferredoxin] + H2O = (2E)-4-hydroxy-3-methylbut-2-enyl diphosphate + 2 reduced [2Fe-2S]-[ferredoxin] + 2 H(+) [RHEA:24488]

Sub-pathway: dimethylallyl diphosphate from isopentenyl diphosphate
Step 1 of 1: isopentenyl-diphosphate Delta-isomerase (EC 5.3.3.2). Genes: idi (AQJ64_25355, A0A101SV77)
  isopentenyl diphosphate = dimethylallyl diphosphate [RHEA:23284]
